# Escherichia coli F2_81

Carbohydrate-active enzymes of this genome, by CAZy family (locus or protein name [GenBank protein]).
Taxonomy ID: 562
Lineage: cellular organisms; Bacteria; Pseudomonadati; Pseudomonadota; Gammaproteobacteria; Enterobacterales; Enterobacteriaceae; Escherichia
Glycoside Hydrolases (GH) in 51 proteins; GlycosylTransferases (GT) in 40 proteins; Carbohydrate Esterases (CE) in 5 proteins; Carbohydrate-Binding Modules (CBM) in 8 proteins

GH1
  CPH39_00185 [QHD10239.1]
  CPH39_05390 [QHD11179.1]
  CPH39_24730 [QHD14646.1]
  CPH39_04325 [QHD10991.1]
GH2
  CPH39_18785 [QHD13587.1]
  CPH39_11355 (UidA) [QHD12250.1]
  CPH39_03190 (EbgA) [QHD10794.1]
GH3
  CPH39_14015 (NagZ) [QHD12714.1]
  CPH39_08610 (BglX) [QHD11759.1]
GH4
  CPH39_00080 [QHD10223.1]
  CPH39_22610 (MelA) [QHD14267.1]
  CPH39_10765 [QHD12138.1]
GH8
  CPH39_00960 (BcsZ) [QHD10382.1]
GH13
  CPH39_12980 [QHD12531.1]
  CPH39_09820 (AmyA) [QHD11962.1]
  CPH39_00705 (MalS) [QHD10335.1]
  CPH39_21665 (TreC) [QHD14099.1]
GH23
  CPH39_20880 (SltY) [QHD13960.1]
  CPH39_03970 (MltC) [QHD14695.1]
  CPH39_06025 (MltF) [QHD11288.1]
  CPH39_13655 (EmtA) [QHD12648.1]
GH23+CBM50+CBM50
  CPH39_19770 (MltD) [QHD13756.1]
GH24
  CPH39_14995 [QHD12893.1]
  CPH39_12690 [QHD12477.1]
  CPH39_07270 [QHD11515.1]
  CPH39_19410 [QHD13692.1]
  CPH39_17675 [QHD13377.1]
GH25
  CPH39_08765 [QHD11790.1]
GH31
  CPH39_23925 (YihQ) [QHD14506.1]
GH32
  CPH39_07080 [QHD11482.1]
GH37
  CPH39_13605 [QHD12639.1]
  CPH39_01020 (TreF) [QHD10394.1]
GH63
  CPH39_03170 [QHD10790.1]
GH65
  CPH39_12945 (YcjT) [QHD12524.1]
GH73
  CPH39_14140 (FlgJ) [QHD12739.1]
GH77
  CPH39_01595 (MalQ) [QHD10499.1]
GH102
  CPH39_04895 (MltA) [QHD11088.1]
GH103
  CPH39_05465 (MltB) [QHD11194.1]
GH127
  CPH39_00675 [QHD10330.1]
GH186
  CPH39_14300 (MdoG) [QHD14782.1]
  CPH39_12440 [QHD12435.1]
GHnc
  CPH39_00710 [QHD10336.1]
  CPH39_25335 [QHD14933.1]
  CPH39_22410 (EtgA) [QHD14845.1]
  CPH39_04665 [QHD11048.1]
  CPH39_26430 [QHD15122.1]
  CPH39_14065 (YceG) [QHD12724.1]
GT2
  CPH39_14295 (MdoH) [QHD12769.1]
  CPH39_08980 (WcaA) [QHD11828.1]
  CPH39_09000 (WcaE) [QHD11832.1]
  CPH39_00500 (WaaH) [QHD10296.1]
  CPH39_07890 (ArnC) [QHD11632.1]
  CPH39_00950 (BcsA) [QHD10380.1]
  CPH39_14555 (PgaC) [QHD12812.1]
GT4
  CPH39_09150 [QHD14735.1]
  CPH39_09055 (WcaL) [QHD11842.1]
  CPH39_09025 (WcaI) [QHD11836.1]
  CPH39_00460 [QHD10288.1]
  CPH39_25250 [QHD14922.1]
  CPH39_00435 [QHD10283.1]
GT5
  CPH39_01520 (GlgA) [QHD10487.1]
GT8
  CPH39_00455 [QHD10287.1]
  CPH39_00445 (WaaO) [QHD10285.1]
GT9
  CPH39_00430 (RfaQ) [QHD10282.1]
  CPH39_00470 (RfaC) [QHD10290.1]
  CPH39_00475 (RfaF) [QHD10291.1]
GT19
  CPH39_19920 (LpxB) [QHD13779.1]
GT20
  CPH39_09985 (OtsA) [QHD11989.1]
GT26
  CPH39_24345 (RffM) [QHD14577.1]
GT28
  CPH39_20370 (MurG) [QHD13865.1]
GT30
  CPH39_00425 [QHD10281.1]
GT35
  CPH39_01525 [QHD10488.1]
  CPH39_01590 (MalP) [QHD10498.1]
GT51
  CPH39_02535 (MtgA) [QHD10670.1]
  CPH39_20080 (MrcB) [QHD13809.1]
  CPH39_06220 (PbpC) [QHD11326.1]
  CPH39_01705 (MrcA) [QHD10520.1]
GT56
  CPH39_24355 (RffT) [QHD14579.1]
GT83
  CPH39_07875 (ArnT) [QHD11629.1]
GT119
  CPH39_17160 (MrdB) [QHD13279.1]
  CPH39_20375 (FtsW) [QHD13866.1]
GT120
  CPH39_24350 (WzyE) [QHD14578.1]
GT121
  CPH39_00465 (RfaL) [QHD10289.1]
GTnc
  CPH39_08990 (WcaC) [QHD11830.1]
  CPH39_17495 (NrfB) [QHD13343.1]
  CPH39_09130 [QHD11856.1]
  CPH39_09575 (Nleb2) [QHD11922.1]
CE4+GH153
  CPH39_14550 (PgaB) [QHD12811.1]
CE8
  CPH39_16455 [QHD13157.1]
CE9
  CPH39_16970 (NagA) [QHD13249.1]
CE11
  CPH39_20340 (LpxC) [QHD13859.1]
CEnc
  CPH39_21360 [QHD14050.1]
CBM34+GH13
  CPH39_18505 (MalZ) [QHD13534.1]
CBM48+GH13
  CPH39_01510 (GlgX) [QHD10485.1]
  CPH39_01505 (GlgB) [QHD10484.1]
CBM50
  CPH39_10180 (MepM) [QHD12026.1]
  CPH39_05250 (NlpD) [QHD11153.1]
  CPH39_05640 (KbP) [QHD11224.1]
  CPH39_04510 [QHD11025.1]